Organism: Chenopodium quinoa
Source: MapMan bin assignment (PLAZA 5.0)

Genes assigned to this bin (2):
- LOC110698604 (3-isopropylmalate dehydrogenase 2, chloroplastic-like)
- LOC110704941 (3-isopropylmalate dehydrogenase, chloroplastic-like)

MapMan bin: Clade-specific metabolism > Brassicaceae > glucosinolate biosynthesis > methylthioalkylmalate dehydrogenase (IPMDH)
Identifier: 30.1.1.4
Parent bin: Clade-specific metabolism > Brassicaceae > glucosinolate biosynthesis
